chitin degradation to ethanol in Corynebacterium pseudopelargi
Subsystem of Corynebacterium-Pseudopelargi (paromita98/RECONSTRUCTION-OF-GENOME-SCALE-METABOLIC-MODEL), a genome-scale metabolic model of Corynebacterium pseudopelargi. It holds 4 reactions and 2 genes.

- H+ + Oxaloacetate -> CO2 + Pyruvate in the cytosol. oxaloacetate carboxy-lyase (pyruvate-forming) (EC 4.1.1.112, 4.1.1.3, 7.2.4.2), encoded by NZ_CP033898_1_1766425_1764956 or NZ_CP033898_1_1857706_1854335.
- ATP + CoA + Acetate -> PPi + H+ + AMP + Acetyl-CoA in the cytosol. Acetate:CoA ligase (AMP-forming) (EC 6.2.1.1), no gene assigned.
- ATP + Acetate -> PPi + Acetyl adenylate in the cytosol. ATP:acetate adenylyltransferase (EC 6.2.1.1), no gene assigned.
- CoA + Acetyl adenylate -> H+ + AMP + Acetyl-CoA in the cytosol. acetyl adenylate:CoA acetyltransferase (EC 6.2.1.1), no gene assigned.